# Carbohydrate metabolism > nucleotide sugar biosynthesis > UDP-N-acetylglucosamine biosynthesis

Organism: Marchantia polymorpha
Source: MapMan bin assignment (PLAZA 5.0)

Carbohydrate metabolism > nucleotide sugar biosynthesis > UDP-N-acetylglucosamine biosynthesis > de novo biosynthesis (5):
- Mapoly0019s0078
- Mapoly0046s0019
- Mapoly0074s0077
- Mapoly0089s0037
- Mapoly0131s0027

Carbohydrate metabolism > nucleotide sugar biosynthesis > UDP-N-acetylglucosamine biosynthesis > salvage biosynthesis (1):
- Mapoly0122s0046

Identifier: 3.13.9
Parent bin: Carbohydrate metabolism > nucleotide sugar biosynthesis
Child terms with annotated genes: Carbohydrate metabolism > nucleotide sugar biosynthesis > UDP-N-acetylglucosamine biosynthesis > de novo biosynthesis (5); Carbohydrate metabolism > nucleotide sugar biosynthesis > UDP-N-acetylglucosamine biosynthesis > salvage biosynthesis (1)
